L-lysine biosynthesis via AAA pathway in Cesiribacter andamanensis AMV16

Class: Amino-acid biosynthesis. Proteins placed by automatic annotation (unreviewed entries).

Sub-pathway: L-lysine from L-alpha-aminoadipate (fungal route)
Step 3 of 3: saccharopine dehydrogenase (NAD(+), L-lysine-forming) (EC 1.5.1.7). Genes: ADICEAN_03460 (M7NHW4)
  L-saccharopine + NAD(+) + H2O = L-lysine + 2-oxoglutarate + NADH + H(+) [RHEA:12440]
